miR-542 (seed GUGACAG)
Canis lupus familiaris, TargetScanHuman 8.0

Members: cfa-miR-542 UGUGACAGAUUGAUAACUGAAA

Method: default predictions from seed matches in 3' UTRs; a lower score predicts stronger repression; sites lie in this species' sequence aligned to the human 3' UTR, and genes are matched by the human symbol

Cumulative weighted context++ score -0.4 or lower (23):
NUP62CL, B3GLCT, PAH, GABARAP, RP11-362K2.2, SLC30A6, TPM1, MSN, TMEM65, GPRIN1, FAM122C, ILK, HMG20A, UBE2E1, ABHD15, SLC48A1, LSM10, HRK, NXPH2, CDC5L, CLLU1, VWC2L, EEF1A1

Score from -0.4 to -0.2 (74):
- AC140061.12
- ALCAM (activated leukocyte cell adhesion molecule)
- APBB2 (amyloid beta precursor protein binding family B member 2)
- ASRGL1 (asparaginase and isoaspartyl peptidase 1)
- B3GNT5 (UDP-GlcNAc:betaGal beta-1,3-N-acetylglucosaminyltransferase 5)
- BNIP2 (BCL2 interacting protein 2)
- BRK1 (BRICK1 subunit of SCAR/WAVE actin nucleating complex)
- CCL22 (C-C motif chemokine ligand 22)
- CDIP1 (cell death inducing p53 target 1)
- CEP57L1 (centrosomal protein 57 like 1)
- CLCN2 (chloride voltage-gated channel 2)
- COPS2 (COP9 signalosome subunit 2)
- CSRNP3 (cysteine and serine rich nuclear protein 3)
- CTCF (CCCTC-binding factor)
- DDI2 (DNA damage inducible 1 homolog 2)
- EHD3 (EH domain containing 3)
- EIF1 (eukaryotic translation initiation factor 1)
- ELAVL2 (ELAV like RNA binding protein 2)
- ELF2 (E74 like ETS transcription factor 2)
- ELOVL1 (ELOVL fatty acid elongase 1)
- FBXO9 (F-box protein 9)
- FHOD3 (formin homology 2 domain containing 3)
- FYCO1 (FYVE and coiled-coil domain autophagy adaptor 1)
- GDNF (glial cell derived neurotrophic factor)
- GRIN2B (glutamate ionotropic receptor NMDA type subunit 2B)
- GZF1 (GDNF inducible zinc finger protein 1)
- HAPLN4 (hyaluronan and proteoglycan link protein 4)
- HIPK3 (homeodomain interacting protein kinase 3)
- HSPBAP1 (HSPB1 associated protein 1)
- IFRG15
- INTS5 (integrator complex subunit 5)
- KCMF1 (potassium channel modulatory factor 1)
- LOC489992 (nodal modulator 1)
- LOC608110 (store-operated calcium entry regulator STIMATE)
- LPP (LIM domain containing preferred translocation partner in lipoma)
- LRRC59 (leucine rich repeat containing 59)
- MAFK (MAF bZIP transcription factor K)
- MAP7 (microtubule associated protein 7)
- MMP16 (matrix metallopeptidase 16)
- NOMO3
- NPFFR1 (neuropeptide FF receptor 1)
- NUDT4 (nudix hydrolase 4)
- OMA1 (OMA1 zinc metallopeptidase)
- OTUB1 (OTU deubiquitinase, ubiquitin aldehyde binding 1)
- PAK3 (p21 (RAC1) activated kinase 3)
- PCED1A (PC-esterase domain containing 1A)
- PIK3C2B (phosphatidylinositol-4-phosphate 3-kinase catalytic subunit type 2 beta)
- POLDIP2 (DNA polymerase delta interacting protein 2)
- POU6F2 (POU class 6 homeobox 2)
- PTEN (phosphatase and tensin homolog)
- PUM2 (pumilio RNA binding family member 2)
- R3HDM2 (R3H domain containing 2)
- RBM15 (RNA binding motif protein 15)
- RBM15B (RNA binding motif protein 15B)
- SEC61A1 (SEC61 translocon subunit alpha 1)
- SH3KBP1 (SH3 domain containing kinase binding protein 1)
- SLC12A2 (solute carrier family 12 member 2)
- SLC6A6 (solute carrier family 6 member 6)
- SLC71A1 (solute carrier family 71 member 1)
- SMIM14 (small integral membrane protein 14)
- SPRED1 (sprouty related EVH1 domain containing 1)
- STRN3 (striatin 3)
- SUN2 (Sad1 and UNC84 domain containing 2)
- SYNPO2 (synaptopodin 2)
- SYS1 (SYS1 golgi trafficking protein)
- SYT6 (synaptotagmin 6)
- TBPL1 (TATA-box binding protein like 1)
- TMEM127 (transmembrane protein 127)
- TNPO3 (transportin 3)
- U2SURP (U2 snRNP associated SURP domain containing)
- USP25 (ubiquitin specific peptidase 25)
- XKR4 (XK related 4)
- YOD1 (YOD1 deubiquitinase)
- YPEL5 (yippee like 5)

Score weaker than -0.2, or not scored (227):
CDX2 PCDH1 HIF1A CCBE1 SLC30A7 MMAB GPRC5A AC012215.1 RAB11A C11orf30 PPP2R1A KMT2E RPP14 MELK SEMA4A SLF1 RCHY1 TCEANC2 BTG1 SERTAD4 BNC2 SLC24A2 PLGRKT CAPRIN1 KCNE4
AGO3 CC2D1B BMP7 ZER1 ARHGAP5 UBOX5 FOXK2 C3orf14 FGB DNAJB2 ZBTB14 NUP98 ARHGEF39 RBPMS MAP1B SYNM FLRT3 EPB41L1 DPP10 NDUFB9 ZNF148 KCNK5 ITGB8 BCLAF1 MAGEB10
PPP1CB EIF5 DNAJC24 STC2 ZSCAN29 FBN1 CAD PTPRT DELE1 NCOR1 STYX VAPB GLIS3 RUNX1T1 HAS2 IAH1 TSKU NOVA1 TSC22D1 ACVR1C ANKRD33B STRN RANBP10 MAPK1IP1L NEBL
PCP4L1 C1orf21 RSU1 KIAA1210 PPM1A SRGAP2 MARCHF3 PIGR NHSL2 TMEM106A DEDD2 CCDC71L DBT LSM11 PARP12 AKAP11 NFATC2 CUX2 ELF4 HNRNPU PTGR3 KLHL7 FAF1 VASP FUT4
IER3IP1 TSPAN18 IRAG1 SCN1A CEP20 KCNB1 ELP4 SIX3 TRIM41 MAP3K11 LPPR4 SPAG9 SDK1 DBNL ANKRD52 SYNJ2BP MED13 RIC3 AVPI1 CNNM4 MEGF11 PRCD FYTTD1 CREBRF TSC22D2
ZMAT2 EDEM3 FEM1C PHB2 UBE2G1 PDE4D AGO1 PLEKHA6 ATP2A1 CSE1L KIAA0513 TBL2 CBL C1orf52 SACK1F AHCY TMEM132E ZFP14 RAB2A CSNK1A1 NRL MGAT5 ASXL2 HACL1 KLHL23
IRS4 NEXMIF SRSF1 PLEKHA8 HNF1A GRSF1 CDON HS2ST1 NUFIP2 OTUB2 ARFGEF1 ATP8A2 SELENON GPATCH2L PCDH17 HFE NAV1 PELI2 TRIM66 ZNF576 LSAMP CLYBL SORCS3 HIF1AN EXOC8
RGP1 SLC39A10 CNNM1 YY1 AP3D1 ADO C1GALT1 MFHAS1 KLF12 FMN1 NRXN3 ALX1 MSH6 SRI SMURF2 TMEM107 AP5M1 SLC25A16 TLN2 TMBIM6 DCX ANGPT2 SH2D4B TRNP1 CCNG2
C6orf120 SCARB2 PFKM SPEG CDK14 UNC5D SLC2A3 MYH9 NUDT5 SP8 BTAF1 PCNX ENAH RPS6KA4 SRRM4 SLC22A3 CBX5 TET3 JADE2 PSD3 DNAJA2 ROBO1 PLEKHM3 GRM5 ELOVL6
FHL5 HMGB3
